One subsystem of EMBL GEMs Sphingobacterium spiritivorum ATCC 33861, a genome-scale metabolic model of Sphingobacterium spiritivorum ATCC 33861: 7 reactions and 4 genes.
The model file names no subsystems; reactions are grouped by the subsystem or pathway that their identifiers have in BiGG, VMH, KEGG or MetaCyc, so a group may be only a fragment of its pathway.

reaction | equation | compartment | EC | gene rule | PMID
Adenosine 5'-phosphosulfate reductase; | Adenosine 5'-phosphosulfate + Reduced thioredoxin → AMP + 2 H+ + Sulfite + Oxidized thioredoxin | cytosol | 1.8.4.10 | I6J01_RS19385 [WP_002995109_1] | -
Sulfite reductase (ferredoxin dependent) | 8 H+ + Sulfite + 3 Ferredoxin (reduced form 4:2) → 3 H2O + Hydrogen sulfide + 3 Ferredoxin (oxidized form 4:2) | cytosol | - | - | -
Thiosulfate Reductase | 2 Reduced glutathione + Thiosulfate ⇌ Oxidized glutathione + Hydrogen sulfide + Sulfite | cytosol | 2.8.1.3 | - | -
Sulfite reductase (NADPH2) | 5 H+ + 3 Nicotinamide adenine dinucleotide phosphate - reduced + Sulfite → 3 H2O + Hydrogen sulfide + 3 Nicotinamide adenine dinucleotide phosphate | cytosol | 1.8.1.2 | I6J01_RS19400 [WP_002995100_1] and I6J01_RS08755 [WP_002998234_1] | -
FMNH2 dependent monooxygenase | Reduced FMN + O2 + Taurine → Aminoacetaldehyde + FMN + H+ + H2O + Sulfite | cytosol | - | - | -
Aminoacetaldehyde oxidation | Aminoacetaldehyde + H2O + Nicotinamide adenine dinucleotide → Glycine + 2 H+ + Nicotinamide adenine dinucleotide - reduced | cytosol | - | I6J01_RS04950 [WP_037460813_1] | -
Sulfite reductase (menaquinol) periplasmic | 3 Menaquinol 8 [cytosol] + 2 H+ [periplasm] + Sulfite [periplasm] → 3 Menaquinone 8 [cytosol] + 3 H2O [periplasm] + Hydrogen sulfide [periplasm] | several | - | - | -

Subsystem: Sulfur metabolism